C5-Branched dibasic acid metabolism - Mycolicibacterium doricum
KEGG pathway mdr00660
Organism: Mycolicibacterium doricum (Prokaryotes > Bacteria > Actinomycetota > Mycolicibacterium)
Projected from a reference pathway through KEGG orthologs, so not all of it need apply to this organism.
Class: Metabolism > Carbohydrate metabolism

Isoleucine biosynthesis, pyruvate => 2-oxobutanoate (module M00535, partly present):
1. Pyruvate => (R)-2-Methylmalate. Reaction R07399. No gene is listed for this step.
2. (R)-2-Methylmalate <=> 2-Methylmaleate. (R)-2-Methylmalate <=> 2-Methylmaleate + H2O (R03896, EC 4.2.1.35). Catalysed by 3-isopropylmalate/(R)-2-methylmalate dehydratase large subunit: leuC (MDOR_13080); 3-isopropylmalate/(R)-2-methylmalate dehydratase small subunit: leuD (MDOR_13090).
3. 2-Methylmaleate <=> D-erythro-3-Methylmalate. 2-Methylmaleate + H2O <=> D-erythro-3-Methylmalate (R03898, EC 4.2.1.35). Catalysed by 3-isopropylmalate/(R)-2-methylmalate dehydratase large subunit: leuC; 3-isopropylmalate/(R)-2-methylmalate dehydratase small subunit: leuD.
4. D-erythro-3-Methylmalate <=> 2-Oxobutanoate. 2-Oxobutanoate + CO2 + NADH + H+ <=> D-erythro-3-Methylmalate + NAD+ (R00994, EC 1.1.1.85). Catalysed by 3-isopropylmalate dehydrogenase: leuB (MDOR_12990).

Further reactions:
  Pyruvate => (S)-2-Acetolactate. (S)-2-Acetolactate + CO2 <=> 2 Pyruvate (R00226, EC 2.2.1.6). Catalysed by acetolactate synthase I/II/III large subunit: ilvB (MDOR_12950); acetolactate synthase I/III small subunit: ilvH (MDOR_12960).
  Itaconate <=> Itaconyl-CoA. ATP + Itaconate + CoA <=> ADP + Orthophosphate + Itaconyl-CoA (R02404, EC 6.2.1.5). Catalysed by succinyl-CoA synthetase alpha subunit: sucD (MDOR_30480); succinyl-CoA synthetase beta subunit: sucC (MDOR_30490).
  Itaconyl-CoA <=> Itaconate. Succinyl-CoA + Itaconate <=> Succinate + Itaconyl-CoA (R02407, EC 2.8.3.-). Catalysed by itaconate CoA-transferase: MDOR_26970.
  (S)-2-Methylmalate <=> (3S)-Citramalyl-CoA. Succinyl-CoA + (S)-2-Methylmalate <=> Succinate + (3S)-Citramalyl-CoA (R03154, EC 2.8.3.22). Catalysed by itaconate CoA-transferase: MDOR_26970.

Compounds on the reference map, across all species:
Pyruvate; Acetyl-CoA; L-Glutamate; 2-Oxoglutarate; Acetate; Glyoxylate; Propanoyl-CoA; 2-Oxobutanoate; cis-Aconitate; Itaconate; Itaconyl-CoA; 4-Methylene-L-glutamate; (R)-Acetoin; (3S)-Citramalyl-CoA; 4-Methylene-L-glutamine; Mesaconate; 2-Methylmaleate; trans-Aconitate; (R)-2-Methylmalate; (S)-2-Methylmalate; 2-Hydroxyglutarate; Propanoyl phosphate; L-threo-3-Methylaspartate; (S)-2-Acetolactate; L-erythro-3-Methylmalyl-CoA; 2-Methylfumaryl-CoA; L-threo-3-Methylmalate; Methyloxaloacetate; D-threo-3-Methylmalate; D-erythro-3-Methylmalate; Parapyruvate; 4-Hydroxy-4-methylglutamate; 4-Methylene-2-oxoglutarate; 4-Methyl-L-glutamate; 2-Hydroxyparaconate

Related pathways:
  Glycolysis / Gluconeogenesis; Citrate cycle (TCA cycle); Alanine, aspartate and glutamate metabolism; Valine, leucine and isoleucine biosynthesis; Pyruvate metabolism; Propanoate metabolism; Nicotinate and nicotinamide metabolism
